Organism: Thamnidium elegans. Proteins placed by automatic annotation (unreviewed entries).

Sub-pathway: XMP from IMP
Step 1 of 1: IMP dehydrogenase (EC 1.1.1.205). Genes: INT48_001349 (A0A8H7VVR7)
  IMP + NAD(+) + H2O = XMP + NADH + H(+) [RHEA:11708]

Pathway: XMP biosynthesis via de novo pathway (purine metabolism) in Thamnidium elegans.
